Regulon: Tp57577_TGAC_v2_gene23282 targets
Species: Trifolium pratense
Database: PlantRegMap
Method: promoter scan with the factor's binding motif, no further support

Genes with the motif in their promoter (465):
Tp57577_TGAC_v2_gene10274, Tp57577_TGAC_v2_gene40825, Tp57577_TGAC_v2_gene20146, Tp57577_TGAC_v2_gene32355, Tp57577_TGAC_v2_gene4537, Tp57577_TGAC_v2_gene14370, Tp57577_TGAC_v2_gene3833, Tp57577_TGAC_v2_gene29054, Tp57577_TGAC_v2_gene19715, Tp57577_TGAC_v2_gene1909, Tp57577_TGAC_v2_gene4096, Tp57577_TGAC_v2_gene18230, Tp57577_TGAC_v2_gene32020, Tp57577_TGAC_v2_gene18121, Tp57577_TGAC_v2_gene29974, Tp57577_TGAC_v2_gene12207, Tp57577_TGAC_v2_gene25489, Tp57577_TGAC_v2_gene1028, Tp57577_TGAC_v2_gene9964, Tp57577_TGAC_v2_gene30747, Tp57577_TGAC_v2_gene29804, Tp57577_TGAC_v2_gene15295, Tp57577_TGAC_v2_gene9297, Tp57577_TGAC_v2_gene5479, Tp57577_TGAC_v2_gene11496,
Tp57577_TGAC_v2_gene26940, Tp57577_TGAC_v2_gene24640, Tp57577_TGAC_v2_gene11828, Tp57577_TGAC_v2_gene1490, Tp57577_TGAC_v2_gene1806, Tp57577_TGAC_v2_gene6088, Tp57577_TGAC_v2_gene4867, Tp57577_TGAC_v2_gene15957, Tp57577_TGAC_v2_gene8558, Tp57577_TGAC_v2_gene2924, Tp57577_TGAC_v2_gene20027, Tp57577_TGAC_v2_gene26890, Tp57577_TGAC_v2_gene30424, Tp57577_TGAC_v2_gene26616, Tp57577_TGAC_v2_gene16707, Tp57577_TGAC_v2_gene27495, Tp57577_TGAC_v2_gene37883, Tp57577_TGAC_v2_gene13523, Tp57577_TGAC_v2_gene6095, Tp57577_TGAC_v2_gene2283, Tp57577_TGAC_v2_gene23350, Tp57577_TGAC_v2_gene29740, Tp57577_TGAC_v2_gene32614, Tp57577_TGAC_v2_gene23879, Tp57577_TGAC_v2_gene2871,
Tp57577_TGAC_v2_gene7812, Tp57577_TGAC_v2_gene4517, Tp57577_TGAC_v2_gene35795, Tp57577_TGAC_v2_gene35690, Tp57577_TGAC_v2_gene35180, Tp57577_TGAC_v2_gene17559, Tp57577_TGAC_v2_gene28450, Tp57577_TGAC_v2_gene12263, Tp57577_TGAC_v2_gene31838, Tp57577_TGAC_v2_gene10168, Tp57577_TGAC_v2_gene35712, Tp57577_TGAC_v2_gene19808, Tp57577_TGAC_v2_gene22426, Tp57577_TGAC_v2_gene6358, Tp57577_TGAC_v2_gene25891, Tp57577_TGAC_v2_gene6320, Tp57577_TGAC_v2_gene14356, Tp57577_TGAC_v2_gene3996, Tp57577_TGAC_v2_gene26992, Tp57577_TGAC_v2_gene22894, Tp57577_TGAC_v2_gene31905, Tp57577_TGAC_v2_gene25819, Tp57577_TGAC_v2_gene30799, Tp57577_TGAC_v2_gene13818, Tp57577_TGAC_v2_gene32329,
Tp57577_TGAC_v2_gene19609, Tp57577_TGAC_v2_gene8502, Tp57577_TGAC_v2_gene17303, Tp57577_TGAC_v2_gene39178, Tp57577_TGAC_v2_gene18332, Tp57577_TGAC_v2_gene32724, Tp57577_TGAC_v2_gene12198, Tp57577_TGAC_v2_gene14709, Tp57577_TGAC_v2_gene21347, Tp57577_TGAC_v2_gene22606, Tp57577_TGAC_v2_gene23333, Tp57577_TGAC_v2_gene15301, Tp57577_TGAC_v2_gene1924, Tp57577_TGAC_v2_gene613, Tp57577_TGAC_v2_gene5778, Tp57577_TGAC_v2_gene16442, Tp57577_TGAC_v2_gene13778, Tp57577_TGAC_v2_gene35322, Tp57577_TGAC_v2_gene25662, Tp57577_TGAC_v2_gene26282, Tp57577_TGAC_v2_gene17367, Tp57577_TGAC_v2_gene28127, Tp57577_TGAC_v2_gene15933, Tp57577_TGAC_v2_gene22896, Tp57577_TGAC_v2_gene6249,
Tp57577_TGAC_v2_gene22195, Tp57577_TGAC_v2_gene11311, Tp57577_TGAC_v2_gene35991, Tp57577_TGAC_v2_gene28899, Tp57577_TGAC_v2_gene9664, Tp57577_TGAC_v2_gene17392, Tp57577_TGAC_v2_gene37089, Tp57577_TGAC_v2_gene22545, Tp57577_TGAC_v2_gene10908, Tp57577_TGAC_v2_gene6108, Tp57577_TGAC_v2_gene35354, Tp57577_TGAC_v2_gene3864, Tp57577_TGAC_v2_gene4671, Tp57577_TGAC_v2_gene13677, Tp57577_TGAC_v2_gene36385, Tp57577_TGAC_v2_gene10543, Tp57577_TGAC_v2_gene29928, Tp57577_TGAC_v2_gene15647, Tp57577_TGAC_v2_gene24071, Tp57577_TGAC_v2_gene3725, Tp57577_TGAC_v2_gene20693, Tp57577_TGAC_v2_gene34966, Tp57577_TGAC_v2_gene23964, Tp57577_TGAC_v2_gene16259, Tp57577_TGAC_v2_gene30199,
Tp57577_TGAC_v2_gene23282, Tp57577_TGAC_v2_gene27130, Tp57577_TGAC_v2_gene5816, Tp57577_TGAC_v2_gene4862, Tp57577_TGAC_v2_gene17807, Tp57577_TGAC_v2_gene19100, Tp57577_TGAC_v2_gene17818, Tp57577_TGAC_v2_gene7557, Tp57577_TGAC_v2_gene23939, Tp57577_TGAC_v2_gene8113, Tp57577_TGAC_v2_gene33478, Tp57577_TGAC_v2_gene12905, Tp57577_TGAC_v2_gene5981, Tp57577_TGAC_v2_gene28034, Tp57577_TGAC_v2_gene18869, Tp57577_TGAC_v2_gene21280, Tp57577_TGAC_v2_gene14941, Tp57577_TGAC_v2_gene33426, Tp57577_TGAC_v2_gene25837, Tp57577_TGAC_v2_gene32499, Tp57577_TGAC_v2_gene33387, Tp57577_TGAC_v2_gene9143, Tp57577_TGAC_v2_gene11176, Tp57577_TGAC_v2_gene24287, Tp57577_TGAC_v2_gene13175,
Tp57577_TGAC_v2_gene2932, Tp57577_TGAC_v2_gene29705, Tp57577_TGAC_v2_gene25802, Tp57577_TGAC_v2_gene26518, Tp57577_TGAC_v2_gene9875, Tp57577_TGAC_v2_gene27886, Tp57577_TGAC_v2_gene2488, Tp57577_TGAC_v2_gene3970, Tp57577_TGAC_v2_gene22350, Tp57577_TGAC_v2_gene36201, Tp57577_TGAC_v2_gene680, Tp57577_TGAC_v2_gene3547, Tp57577_TGAC_v2_gene26018, Tp57577_TGAC_v2_gene10611, Tp57577_TGAC_v2_gene2543, Tp57577_TGAC_v2_gene35350, Tp57577_TGAC_v2_gene12688, Tp57577_TGAC_v2_gene16341, Tp57577_TGAC_v2_gene10097, Tp57577_TGAC_v2_gene15960, Tp57577_TGAC_v2_gene4500, Tp57577_TGAC_v2_gene11968, Tp57577_TGAC_v2_gene2014, Tp57577_TGAC_v2_gene927, Tp57577_TGAC_v2_gene20147,
Tp57577_TGAC_v2_gene5879, Tp57577_TGAC_v2_gene26867, Tp57577_TGAC_v2_gene34528, Tp57577_TGAC_v2_gene23650, Tp57577_TGAC_v2_gene17437, Tp57577_TGAC_v2_gene9248, Tp57577_TGAC_v2_gene35590, Tp57577_TGAC_v2_gene26656, Tp57577_TGAC_v2_gene19212, Tp57577_TGAC_v2_gene2036, Tp57577_TGAC_v2_gene13853, Tp57577_TGAC_v2_gene13797, Tp57577_TGAC_v2_gene9970, Tp57577_TGAC_v2_gene29454, Tp57577_TGAC_v2_gene17137, Tp57577_TGAC_v2_gene36914, Tp57577_TGAC_v2_gene10711, Tp57577_TGAC_v2_gene11926, Tp57577_TGAC_v2_gene21851, Tp57577_TGAC_v2_gene17748, Tp57577_TGAC_v2_gene10893, Tp57577_TGAC_v2_gene25632, Tp57577_TGAC_v2_gene21912, Tp57577_TGAC_v2_gene34529, Tp57577_TGAC_v2_gene35024,
Tp57577_TGAC_v2_gene9771, Tp57577_TGAC_v2_gene7033, Tp57577_TGAC_v2_gene35781, Tp57577_TGAC_v2_gene29840, Tp57577_TGAC_v2_gene12588, Tp57577_TGAC_v2_gene7530, Tp57577_TGAC_v2_gene22392, Tp57577_TGAC_v2_gene22441, Tp57577_TGAC_v2_gene25591, Tp57577_TGAC_v2_gene24629, Tp57577_TGAC_v2_gene33784, Tp57577_TGAC_v2_gene37485, Tp57577_TGAC_v2_gene1016, Tp57577_TGAC_v2_gene12912, Tp57577_TGAC_v2_gene9178, Tp57577_TGAC_v2_gene1489, Tp57577_TGAC_v2_gene5592, Tp57577_TGAC_v2_gene22157, Tp57577_TGAC_v2_gene15906, Tp57577_TGAC_v2_gene364, Tp57577_TGAC_v2_gene33045, Tp57577_TGAC_v2_gene32683, Tp57577_TGAC_v2_gene1764, Tp57577_TGAC_v2_gene17146, Tp57577_TGAC_v2_gene8296,
Tp57577_TGAC_v2_gene30223, Tp57577_TGAC_v2_gene29576, Tp57577_TGAC_v2_gene38373, Tp57577_TGAC_v2_gene12354, Tp57577_TGAC_v2_gene9801, Tp57577_TGAC_v2_gene35868, Tp57577_TGAC_v2_gene36811, Tp57577_TGAC_v2_gene7367, Tp57577_TGAC_v2_gene28679, Tp57577_TGAC_v2_gene17388, Tp57577_TGAC_v2_gene9884, Tp57577_TGAC_v2_gene29453, Tp57577_TGAC_v2_gene8266, Tp57577_TGAC_v2_gene10185, Tp57577_TGAC_v2_gene22994, Tp57577_TGAC_v2_gene1386, Tp57577_TGAC_v2_gene28706, Tp57577_TGAC_v2_gene33665, Tp57577_TGAC_v2_gene11954, Tp57577_TGAC_v2_gene22179, Tp57577_TGAC_v2_gene34779, Tp57577_TGAC_v2_gene32949, Tp57577_TGAC_v2_gene28731, Tp57577_TGAC_v2_gene12678, Tp57577_TGAC_v2_gene36829,
Tp57577_TGAC_v2_gene1875, Tp57577_TGAC_v2_gene31752, Tp57577_TGAC_v2_gene37292, Tp57577_TGAC_v2_gene2610, Tp57577_TGAC_v2_gene16381, Tp57577_TGAC_v2_gene26162, Tp57577_TGAC_v2_gene17474, Tp57577_TGAC_v2_gene26145, Tp57577_TGAC_v2_gene15780, Tp57577_TGAC_v2_gene31161, Tp57577_TGAC_v2_gene23799, Tp57577_TGAC_v2_gene34059, Tp57577_TGAC_v2_gene31573, Tp57577_TGAC_v2_gene5760, Tp57577_TGAC_v2_gene38542, Tp57577_TGAC_v2_gene29115, Tp57577_TGAC_v2_gene39801, Tp57577_TGAC_v2_gene32989, Tp57577_TGAC_v2_gene18767, Tp57577_TGAC_v2_gene34311, Tp57577_TGAC_v2_gene12293, Tp57577_TGAC_v2_gene34959, Tp57577_TGAC_v2_gene1616, Tp57577_TGAC_v2_gene38675, Tp57577_TGAC_v2_gene24443,
Tp57577_TGAC_v2_gene22750, Tp57577_TGAC_v2_gene32210, Tp57577_TGAC_v2_gene14314, Tp57577_TGAC_v2_gene24856, Tp57577_TGAC_v2_gene2011, Tp57577_TGAC_v2_gene40294, Tp57577_TGAC_v2_gene38540, Tp57577_TGAC_v2_gene28403, Tp57577_TGAC_v2_gene14984, Tp57577_TGAC_v2_gene10209, Tp57577_TGAC_v2_gene6404, Tp57577_TGAC_v2_gene31717, Tp57577_TGAC_v2_gene786, Tp57577_TGAC_v2_gene5209, Tp57577_TGAC_v2_gene24257, Tp57577_TGAC_v2_gene21172, Tp57577_TGAC_v2_gene27472, Tp57577_TGAC_v2_gene18530, Tp57577_TGAC_v2_gene10365, Tp57577_TGAC_v2_gene31859, Tp57577_TGAC_v2_gene7805, Tp57577_TGAC_v2_gene36953, Tp57577_TGAC_v2_gene9796, Tp57577_TGAC_v2_gene8999, Tp57577_TGAC_v2_gene9702,
Tp57577_TGAC_v2_gene39739, Tp57577_TGAC_v2_gene8759, Tp57577_TGAC_v2_gene13675, Tp57577_TGAC_v2_gene37145, Tp57577_TGAC_v2_gene16957, Tp57577_TGAC_v2_gene15179, Tp57577_TGAC_v2_gene21465, Tp57577_TGAC_v2_gene5064, Tp57577_TGAC_v2_gene33349, Tp57577_TGAC_v2_gene31377, Tp57577_TGAC_v2_gene30606, Tp57577_TGAC_v2_gene15931, Tp57577_TGAC_v2_gene2720, Tp57577_TGAC_v2_gene12659, Tp57577_TGAC_v2_gene10540, Tp57577_TGAC_v2_gene15188, Tp57577_TGAC_v2_gene27927, Tp57577_TGAC_v2_gene8742, Tp57577_TGAC_v2_gene26549, Tp57577_TGAC_v2_gene20172, Tp57577_TGAC_v2_gene38602, Tp57577_TGAC_v2_gene19690, Tp57577_TGAC_v2_gene7507, Tp57577_TGAC_v2_gene36006, Tp57577_TGAC_v2_gene34842,
Tp57577_TGAC_v2_gene1650, Tp57577_TGAC_v2_gene36656, Tp57577_TGAC_v2_gene26681, Tp57577_TGAC_v2_gene31528, Tp57577_TGAC_v2_gene2451, Tp57577_TGAC_v2_gene3630, Tp57577_TGAC_v2_gene38444, Tp57577_TGAC_v2_gene35948, Tp57577_TGAC_v2_gene16751, Tp57577_TGAC_v2_gene15612, Tp57577_TGAC_v2_gene19435, Tp57577_TGAC_v2_gene2689, Tp57577_TGAC_v2_gene7343, Tp57577_TGAC_v2_gene35554, Tp57577_TGAC_v2_gene7203, Tp57577_TGAC_v2_gene9840, Tp57577_TGAC_v2_gene37766, Tp57577_TGAC_v2_gene38977, Tp57577_TGAC_v2_gene18178, Tp57577_TGAC_v2_gene25431, Tp57577_TGAC_v2_gene38932, Tp57577_TGAC_v2_gene26819, Tp57577_TGAC_v2_gene33673, Tp57577_TGAC_v2_gene8149, Tp57577_TGAC_v2_gene9827,
Tp57577_TGAC_v2_gene34142, Tp57577_TGAC_v2_gene16138, Tp57577_TGAC_v2_gene8373, Tp57577_TGAC_v2_gene1826, Tp57577_TGAC_v2_gene19654, Tp57577_TGAC_v2_gene32324, Tp57577_TGAC_v2_gene14697, Tp57577_TGAC_v2_gene19650, Tp57577_TGAC_v2_gene10649, Tp57577_TGAC_v2_gene36605, Tp57577_TGAC_v2_gene22901, Tp57577_TGAC_v2_gene22895, Tp57577_TGAC_v2_gene16165, Tp57577_TGAC_v2_gene16216, Tp57577_TGAC_v2_gene1513, Tp57577_TGAC_v2_gene22932, Tp57577_TGAC_v2_gene1626, Tp57577_TGAC_v2_gene34439, Tp57577_TGAC_v2_gene32117, Tp57577_TGAC_v2_gene14914, Tp57577_TGAC_v2_gene17575, Tp57577_TGAC_v2_gene7856, Tp57577_TGAC_v2_gene30387, Tp57577_TGAC_v2_gene3322, Tp57577_TGAC_v2_gene29291,
Tp57577_TGAC_v2_gene32245, Tp57577_TGAC_v2_gene16678, Tp57577_TGAC_v2_gene32353, Tp57577_TGAC_v2_gene40085, Tp57577_TGAC_v2_gene26209, Tp57577_TGAC_v2_gene10755, Tp57577_TGAC_v2_gene38400, Tp57577_TGAC_v2_gene33578, Tp57577_TGAC_v2_gene31985, Tp57577_TGAC_v2_gene39681, Tp57577_TGAC_v2_gene31798, Tp57577_TGAC_v2_gene36827, Tp57577_TGAC_v2_gene21254, Tp57577_TGAC_v2_gene28377, Tp57577_TGAC_v2_gene12003, Tp57577_TGAC_v2_gene9463, Tp57577_TGAC_v2_gene33867, Tp57577_TGAC_v2_gene5132, Tp57577_TGAC_v2_gene4587, Tp57577_TGAC_v2_gene29629, Tp57577_TGAC_v2_gene18057, Tp57577_TGAC_v2_gene1079, Tp57577_TGAC_v2_gene4372, Tp57577_TGAC_v2_gene34996, Tp57577_TGAC_v2_gene34900,
Tp57577_TGAC_v2_gene6983, Tp57577_TGAC_v2_gene1113, Tp57577_TGAC_v2_gene8338, Tp57577_TGAC_v2_gene5200, Tp57577_TGAC_v2_gene19560, Tp57577_TGAC_v2_gene1374, Tp57577_TGAC_v2_gene37415, Tp57577_TGAC_v2_gene37364, Tp57577_TGAC_v2_gene14744, Tp57577_TGAC_v2_gene2041, Tp57577_TGAC_v2_gene33556, Tp57577_TGAC_v2_gene10285, Tp57577_TGAC_v2_gene22301, Tp57577_TGAC_v2_gene27140, Tp57577_TGAC_v2_gene25528, Tp57577_TGAC_v2_gene32287, Tp57577_TGAC_v2_gene4525, Tp57577_TGAC_v2_gene34832, Tp57577_TGAC_v2_gene38364, Tp57577_TGAC_v2_gene12830, Tp57577_TGAC_v2_gene22627, Tp57577_TGAC_v2_gene4615, Tp57577_TGAC_v2_gene30615, Tp57577_TGAC_v2_gene10983, Tp57577_TGAC_v2_gene14252,
Tp57577_TGAC_v2_gene12395, Tp57577_TGAC_v2_gene29582, Tp57577_TGAC_v2_gene2349, Tp57577_TGAC_v2_gene27614, Tp57577_TGAC_v2_gene10851, Tp57577_TGAC_v2_gene38844, Tp57577_TGAC_v2_gene33353, Tp57577_TGAC_v2_gene20290, Tp57577_TGAC_v2_gene23685, Tp57577_TGAC_v2_gene39888, Tp57577_TGAC_v2_gene18022, Tp57577_TGAC_v2_gene19257, Tp57577_TGAC_v2_gene4725, Tp57577_TGAC_v2_gene25505, Tp57577_TGAC_v2_gene23220, Tp57577_TGAC_v2_gene33653, Tp57577_TGAC_v2_gene33486, Tp57577_TGAC_v2_gene31097, Tp57577_TGAC_v2_gene1410, Tp57577_TGAC_v2_gene25812, Tp57577_TGAC_v2_gene2257, Tp57577_TGAC_v2_gene3682, Tp57577_TGAC_v2_gene35560, Tp57577_TGAC_v2_gene32640, Tp57577_TGAC_v2_gene7194,
Tp57577_TGAC_v2_gene25178, Tp57577_TGAC_v2_gene36798, Tp57577_TGAC_v2_gene2493, Tp57577_TGAC_v2_gene20798, Tp57577_TGAC_v2_gene19795, Tp57577_TGAC_v2_gene11720, Tp57577_TGAC_v2_gene21032, Tp57577_TGAC_v2_gene32191, Tp57577_TGAC_v2_gene13310, Tp57577_TGAC_v2_gene17663, Tp57577_TGAC_v2_gene40088, Tp57577_TGAC_v2_gene22415, Tp57577_TGAC_v2_gene27949, Tp57577_TGAC_v2_gene20164, Tp57577_TGAC_v2_gene17491
